L-valine biosynthesis in Cysteiniphilum litorale

Class: Amino-acid biosynthesis. Proteins placed by automatic annotation (unreviewed entries).

Sub-pathway: L-valine from pyruvate
Step 1 of 4: acetolactate synthase (EC 2.2.1.6). Genes: ilvB (GCM10010995_17070, A0A8J3E931)
  2 pyruvate + H(+) = (2S)-2-acetolactate + CO2 [RHEA:25249]
Step 2 of 4: ketol-acid reductoisomerase (NADP(+)) (EC 1.1.1.86); ketol-acid reductoisomerase [NAD(P)(+)] (EC 1.1.1.383). Genes: GCM10010995_17420 (A0A8J2Z5B3)
  (2R)-2,3-dihydroxy-3-methylbutanoate + NADP(+) = (2S)-2-acetolactate + NADPH + H(+) [RHEA:22068]
Step 3 of 4: dihydroxy-acid dehydratase (EC 4.2.1.9). Genes: ilvD (GCM10010995_17100, A0A8J2Z543)
  (2R,3R)-2,3-dihydroxy-3-methylpentanoate = (S)-3-methyl-2-oxopentanoate + H2O [RHEA:27694]
  (2R)-2,3-dihydroxy-3-methylbutanoate = 3-methyl-2-oxobutanoate + H2O [RHEA:24809]
Step 4 of 4: branched-chain-amino-acid transaminase (EC 2.6.1.42). Genes: ilvE (GCM10010995_19110, A0A8J3E9J4)
  L-valine + 2-oxoglutarate = 3-methyl-2-oxobutanoate + L-glutamate [RHEA:24813]
  L-isoleucine + 2-oxoglutarate = (S)-3-methyl-2-oxopentanoate + L-glutamate [RHEA:24801]
  L-leucine + 2-oxoglutarate = 4-methyl-2-oxopentanoate + L-glutamate [RHEA:18321]
